# Butanoate metabolism - Staphylococcus shinii
KEGG pathway spsd00650
Organism: Staphylococcus shinii (Prokaryotes > Bacteria > Bacilli > Staphylococcus)
The steps and any description are KEGG's general ones. This genome's genes are matched to them by orthology.
Class: Metabolism > Carbohydrate metabolism

GABA (gamma-Aminobutyrate) shunt (module M00027, partly present):
Step 1: L-Glutamate => 4-Aminobutanoate. Reaction R00261. No gene is listed for this step.
Step 2: 4-Aminobutanoate <=> Succinate semialdehyde. 4-Aminobutanoate + 2-Oxoglutarate <=> Succinate semialdehyde + L-Glutamate (R01648, EC 2.6.1.19). Catalysed by 4-aminobutyrate aminotransferase: JMB28_02415; 4-aminobutyrate aminotransferase / (S)-3-amino-2-methylpropionate transaminase / 5-aminovalerate transaminase: gabT (JMB28_01645).
Step 3: Succinate semialdehyde => Succinate. Succinate semialdehyde + NAD+ + H2O <=> Succinate + NADH + H+ (R00713, EC 1.2.1.16). Catalysed by succinate-semialdehyde dehydrogenase / glutarate-semialdehyde dehydrogenase: JMB28_01040, JMB28_01650. Alternatively: Succinate semialdehyde + NADP+ + H2O <=> Succinate + NADPH + H+ (R00714, EC 1.2.1.16, 1.2.1.79). Catalysed by succinate-semialdehyde dehydrogenase / glutarate-semialdehyde dehydrogenase: JMB28_01040, JMB28_01650.

Ketone body biosynthesis, acetyl-CoA => acetoacetate/3-hydroxybutyrate/acetone (module M00088, partly present):
Step 1: Acetyl-CoA <=> Acetoacetyl-CoA. 2 Acetyl-CoA <=> CoA + Acetoacetyl-CoA (R00238, EC 2.3.1.9). Catalysed by acetyl-CoA C-acetyltransferase: JMB28_11535, JMB28_02280.
Step 2: Acetoacetyl-CoA + Acetyl-CoA => (S)-3-Hydroxy-3-methylglutaryl-CoA. (S)-3-Hydroxy-3-methylglutaryl-CoA + CoA <=> Acetyl-CoA + H2O + Acetoacetyl-CoA (R01978, EC 2.3.3.10). Catalysed by hydroxymethylglutaryl-CoA synthase: JMB28_02275.
Step 3: (S)-3-Hydroxy-3-methylglutaryl-CoA => Acetoacetate + Acetyl-CoA. Reaction R01360. No gene is listed for this step.
Step 4: Acetoacetate <=> (R)-3-Hydroxybutanoate. (R)-3-Hydroxybutanoate + NAD+ <=> Acetoacetate + NADH + H+ (R01361, EC 1.1.1.30). Catalysed by 3-hydroxybutyrate dehydrogenase: JMB28_11960.
Step 5: From the product of step 3: Acetoacetate => Acetone. Reaction R01366. No gene is listed for this step.

Further reactions:
  Acetoacetate <=> Acetoacetyl-CoA. Succinyl-CoA + Acetoacetate <=> Succinate + Acetoacetyl-CoA (R00410, EC 2.8.3.5). Catalysed by 3-oxoacid CoA-transferase subunit A: JMB28_11970; 3-oxoacid CoA-transferase subunit B: JMB28_11965.
  Succinate <=> Fumarate. Quinone + Succinate <=> Hydroquinone + Fumarate (R02164, EC 1.3.5.1). Catalysed by succinate dehydrogenase flavoprotein subunit: sdhA (JMB28_08965); succinate dehydrogenase iron-sulfur subunit: sdhB (JMB28_08960); succinate dehydrogenase cytochrome b subunit: JMB28_08970.
  Pyruvate => Acetyl-CoA. Acetyl-CoA + Formate <=> CoA + Pyruvate (R00212, EC 2.3.1.54). Catalysed by formate C-acetyltransferase: pflB (JMB28_05625).
  Pyruvate => (S)-2-Acetolactate. (S)-2-Acetolactate + CO2 <=> 2 Pyruvate (R00226, EC 2.2.1.6). Catalysed by acetolactate synthase I/II/III large subunit: ilvB (JMB28_04860); acetolactate synthase I/III small subunit: ilvN (JMB28_04855).
  (S)-2-Acetolactate => (R)-Acetoin. (S)-2-Acetolactate <=> (R)-Acetoin + CO2 (R02948, EC 4.1.1.5). Catalysed by acetolactate decarboxylase: budA (JMB28_02630).
  (R)-Acetoin <=> (R,R)-Butane-2,3-diol. (R,R)-Butane-2,3-diol + NAD+ <=> (R)-Acetoin + NADH + H+ (R02946, EC 1.1.1.4). Catalysed by (R,R)-butanediol dehydrogenase / meso-butanediol dehydrogenase / diacetyl reductase: JMB28_13800, JMB28_13895.
  Diacetyl => (R)-Acetoin. (R)-Acetoin + NAD+ <=> Diacetyl + NADH + H+ (R02855, EC 1.1.1.303). Catalysed by (R,R)-butanediol dehydrogenase / meso-butanediol dehydrogenase / diacetyl reductase: JMB28_13800, JMB28_13895.
  Pyruvate => Acetyl-CoA. 2 Reduced ferredoxin + Acetyl-CoA + CO2 + 2 H+ <=> 2 Oxidized ferredoxin + Pyruvate + CoA (R01196, EC 1.2.7.11). Catalysed by 2-oxoglutarate/2-oxoacid ferredoxin oxidoreductase subunit alpha: JMB28_08280; 2-oxoglutarate/2-oxoacid ferredoxin oxidoreductase subunit beta: JMB28_08275.
  Butanoyl-CoA <=> Butanoylphosphate. Butanoyl-CoA + Orthophosphate <=> CoA + Butanoylphosphate (R01174, EC 2.3.1.19). Catalysed by phosphate butyryltransferase: JMB28_07090.
  Butanoic acid <=> Butanoylphosphate. ATP + Butanoic acid <=> ADP + Butanoylphosphate (R01688, EC 2.7.2.7). Catalysed by butyrate kinase: buk (JMB28_07095).
  (S)-3-Hydroxybutanoyl-CoA <=> Acetoacetyl-CoA. (S)-3-Hydroxybutanoyl-CoA + NAD+ <=> Acetoacetyl-CoA + NADH + H+ (R01975, EC 1.1.1.35). Catalysed by 3-hydroxyacyl-CoA dehydrogenase: JMB28_13435.
  meso-2,3-Butanediol <=> (S)-Acetoin. meso-2,3-Butanediol + NAD+ <=> (S)-Acetoin + NADH + H+ (R10504, EC 1.1.1.-). Catalysed by (R,R)-butanediol dehydrogenase / meso-butanediol dehydrogenase / diacetyl reductase: JMB28_13800, JMB28_13895.

Compounds on the reference map, across all species:
Pyruvate; Acetyl-CoA; L-Glutamate; 2-Oxoglutarate; Succinate; Succinyl-CoA; Fumarate; Methanol; Butanoyl-CoA; Acetoacetate; Acetone; Succinate semialdehyde; Butanoic acid; Acetoacetyl-CoA; 4-Aminobutanoate; (S)-3-Hydroxy-3-methylglutaryl-CoA; (R)-Malate; Diacetyl; (R)-Acetoin; Crotonoyl-CoA; 4-Hydroxybutanoic acid; (R)-3-Hydroxybutanoate; (S)-3-Hydroxybutanoyl-CoA; Maleic acid; Butanal; (S)-Acetoin; Propan-2-ol; Vinylacetyl-CoA; Glutaconyl-1-CoA; Butanoylphosphate; 2-Hydroxyglutarate; (R,R)-Butane-2,3-diol; (S,S)-Butane-2,3-diol; 2-Hydroxyglutaryl-CoA; (R)-3-Hydroxybutanoyl-CoA; (R)-3-((R)-3-Hydroxybutanoyloxy)butanoate; (S)-2-Acetolactate; 1-Butanol; Poly-beta-hydroxybutyrate; 3-Butynoate; 3-Butyn-1-al; 3-Butyn-1-ol; 4-Hydroxybutyryl-CoA; Methyl acetate; meso-2,3-Butanediol; Propane; Butane

Related pathways:
  Glycolysis / Gluconeogenesis; Citrate cycle (TCA cycle); Alanine, aspartate and glutamate metabolism; Arginine and proline metabolism; Pyruvate metabolism; Vitamin B6 metabolism
